MapMan bin: Protein biosynthesis > aminoacyl-tRNA synthetase activities > phenylalanine-tRNA ligase heterodimer > subunit beta
Species: Allium sativum
Database: MapMan bin assignment (PLAZA 5.0)
Identifier: 17.2.16.2
Parent bin: Protein biosynthesis > aminoacyl-tRNA synthetase activities > phenylalanine-tRNA ligase heterodimer

Genes assigned to this bin (1):
- Asa6G04844
